Pathway: Phosphotransferase system (PTS) - Staphylococcus taiwanensis
KEGG pathway stas02060
Organism: Staphylococcus taiwanensis (Prokaryotes > Bacteria > Bacilli > Staphylococcus)
The steps and any description are KEGG's general ones. This genome's genes are matched to them by orthology.
Class: Environmental Information Processing > Membrane transport

The phosphoenolpyruvate (PEP)-dependent phosphotransferase system (PTS) is a major mechanism used by bacteria for uptake of carbohydrates, particularly hexoses, hexitols, and disaccharides, where the source of energy is from PEP. The PTS consists of two general components, enzyme I (EI) and histidine phosphocarrier protein (HPr), and of membrane-bound sugar specific permeases (enzymes II). Each enzyme II (EII) complex consists of one or two hydrophobic integral membrane domains (domains C and D) and two hydrophilic domains (domains A and B). EII complexes may exist as distinct proteins or as a single multidomain protein. The PTS catalyzes the uptake of carbohydrates and their conversion into their respective phosphoesters during transport. There are four successive phosphoryl transfers in the PTS. Initial autophosphorylation of EI, using PEP as a substrate, is followed by transfer of the phosphoryl group from EI to HPr. EIIA catalyzes the self-phosphoryl transfer from HPr after which the phosphoryl group is transferred to histidine or cysteine residues of EIIB. The sugar is transported through the membrane-bound EIIC and is phosphorylated by the appropriate sugar-specific EIIB.

Interactions and regulation (reference wiring, genes placed by orthology):
ptsP activates HYI43_08800 [ptsH] by phosphorylation.
HYI43_08800 [ptsH] activates HYI43_06910 [crr], HYI43_05545 [nagE], the complex of HYI43_01605 [malX] + HYI43_06910 [crr], HYI43_03160 [scrA]/HYI43_03495 [scrA], HYI43_02035 [bglF], the complex of treP + HYI43_06910 [crr], the complex of HYI43_03995 [lacE] + HYI43_03990 [lacF], HYI43_00895 [cmtB]/HYI43_00905 [mtlA] and HYI43_02430 [ptsG] by phosphorylation.
HYI43_06910 [crr] is linked to D-Glucose 6-phosphate (relation type not given).
HYI43_02430 [ptsG] is linked to D-Glucose 6-phosphate (relation type not given).
HYI43_05545 [nagE] is linked to N-Acetyl-D-glucosamine 6-phosphate (relation type not given).
The complex of HYI43_01605 [malX] + HYI43_06910 [crr] is linked to Maltose 6'-phosphate/D-Glucose 6-phosphate (relation type not given).
HYI43_02035 [bglF] is linked to Arbutin 6-phosphate/Salicin 6-phosphate (relation type not given).
HYI43_03160 [scrA]/HYI43_03495 [scrA] is linked to Sucrose 6-phosphate (relation type not given).
HYI43_06910 [crr] is linked to Arbutin 6-phosphate/Salicin 6-phosphate/6-Phospho-beta-D-glucosyl-(1,4)-D-glucose (relation type not given).
HYI43_06910 [crr] is linked to N-Acetylmuramic acid 6-phosphate (relation type not given).
The complex of treP + HYI43_06910 [crr] is linked to alpha,alpha'-Trehalose 6-phosphate (relation type not given).
HYI43_00895 [cmtB]/HYI43_00905 [mtlA] is linked to D-Mannitol 1-phosphate (relation type not given).
The complex of HYI43_03995 [lacE] + HYI43_03990 [lacF] is linked to Lactose 6'-phosphate (relation type not given).
HYI43_08800 [ptsH] activates HYI43_10160 [fruA] by phosphorylation.
D-Glucose is linked to HYI43_06910 [crr] (relation type not given).
pfkB is linked to beta-D-Fructose 1,6-bisphosphate (relation type not given).
N-Acetyl-D-glucosamine is linked to HYI43_05545 [nagE] (relation type not given).
Maltose/D-Glucose is linked to the complex of HYI43_01605 [malX] + HYI43_06910 [crr] (relation type not given).
D-Glucose/D-Glucoside is linked to HYI43_02430 [ptsG] (relation type not given).
Sucrose is linked to HYI43_03160 [scrA]/HYI43_03495 [scrA] (relation type not given).
Arbutin/Salicin is linked to HYI43_02035 [bglF] (relation type not given).
Arbutin/Salicin/Cellobiose is linked to HYI43_06910 [crr] (relation type not given).
alpha,alpha-Trehalose is linked to the complex of treP + HYI43_06910 [crr] (relation type not given).
N-Acetylmuramate is linked to HYI43_06910 [crr] (relation type not given).
Lactose is linked to the complex of HYI43_03995 [lacE] + HYI43_03990 [lacF] (relation type not given).
Mannitol is linked to HYI43_00895 [cmtB]/HYI43_00905 [mtlA] (relation type not given).

Genes:
ptsP (HYI43_08795): phosphoenolpyruvate--protein phosphotransferase [K08483; EC 2.7.3.9]
HYI43_08800: phosphocarrier protein HPr [K02784]
HYI43_02430: PTS transporter subunit EIIC [K20118; EC 2.7.1.199]
HYI43_06910: PTS glucose transporter subunit IIA [K02777; EC 2.7.1.-]
HYI43_05545: PTS transporter subunit EIIBC [K02804; EC 2.7.1.193]
HYI43_01605: PTS transporter subunit EIIC [K02791; EC 2.7.1.199, 2.7.1.208]
HYI43_03160: PTS sucrose transporter subunit IIBC [K02810; EC 2.7.1.211]
HYI43_03495: PTS transporter subunit EIIC [K02810; EC 2.7.1.211]
HYI43_02035: PTS glucose transporter subunit IIA [K02757; EC 2.7.1.-]
HYI43_03455: PTS transporter subunit EIIC [K02750; EC 2.7.1.208, 2.7.1.-]
treP (HYI43_11640): PTS system trehalose-specific EIIBC component [K02819; EC 2.7.1.201]
HYI43_00895: PTS sugar transporter subunit IIA [K02798; EC 2.7.1.197]
HYI43_00905: PTS mannitol transporter subunit IICB [K02800; EC 2.7.1.197]
HYI43_03990: PTS lactose/cellobiose transporter subunit IIA [K02786; EC 2.7.1.207]
HYI43_03995: PTS transporter subunit EIIC [K02788; EC 2.7.1.207]
HYI43_10160: PTS sugar transporter subunit IIA [K02770; EC 2.7.1.202]
pfkB (HYI43_10165): 1-phosphofructokinase [K00882; EC 2.7.1.56]
